Glycine biosynthesis in Bifidobacterium felsineum

Class: Amino-acid biosynthesis. Proteins placed by automatic annotation (unreviewed entries).

Sub-pathway: glycine from L-serine
Step 1 of 1: glycine hydroxymethyltransferase (EC 2.1.2.1). Genes: glyA (CSQ86_09325, A0A2M9HI14)
  (6R)-5,10-methylene-5,6,7,8-tetrahydrofolate + glycine + H2O = (6S)-5,6,7,8-tetrahydrofolate + L-serine [RHEA:15481]
